Fatty acid beta-oxidation in Bailinhaonella thermotolerans

Class: Lipid metabolism. Proteins placed by automatic annotation (unreviewed entries).

Member: 3-hydroxyacyl-CoA dehydrogenase (EC 1.1.1.35). Genes: D5H75_07025 (A0A3A4B7V0)
  a (3S)-3-hydroxyacyl-CoA + NAD(+) = a 3-oxoacyl-CoA + NADH + H(+) [RHEA:22432]
